Pathway: Biosynthesis of unsaturated fatty acids - Tardiphaga sp. 709
KEGG pathway tard01040
Organism: Tardiphaga sp. 709 (Prokaryotes > Bacteria > Alphaproteobacteria > Tardiphaga)
Genes are placed on KEGG's reference pathway by orthology. The organism may not use every step.
Only part of this genome's gene assignments is listed here.
Class: Metabolism > Lipid metabolism

Reactions
- Palmitoyl-CoA => Hexadecanoic acid. Palmitoyl-CoA + H2O <=> CoA + Hexadecanoic acid (R01274, EC 3.1.2.20). Catalysed by acyl-CoA thioesterase II: tesB (RSO67_17625).
